Lelliottia_amnigena_S47_bc47_testmultiplegenomes (TheMEMOLab/SalmonMicrobialGenomeAtlas_SMGA), a genome-scale metabolic model of Lelliottia amnigena: subsystems with one or two reactions

- 4-nitrophenyl phosphate(2-) + Water → proton + hydrogenphosphate + 4-Hydroxynitrobenzene, p-Nitrophenol in the cytosol. 4-Nitrophenyl phosphate phosphohydrolase, encoded by Lelliottia_amnigena_S47_bc47__testmultiplegenomes.RAST.CDS.2903 or Lelliottia_amnigena_S47_bc47__testmultiplegenomes.RAST.CDS.2904.
- Benzamide + Water → benzoate + Ammonium in the cytosol. Acylamide aminohydrolase, encoded by Lelliottia_amnigena_S47_bc47__testmultiplegenomes.RAST.CDS.2568 or Lelliottia_amnigena_S47_bc47__testmultiplegenomes.RAST.CDS.2569 or Lelliottia_amnigena_S47_bc47__testmultiplegenomes.RAST.CDS.2965.
Subsystem: Aminobenzoate degradation

- 4-Aminobutanal + Water + Nicotinamide adenine dinucleotide → 4-Aminobutanoate + 2 proton + Nicotinamide adenine dinucleotide - reduced in the cytosol. Aminobutyraldehyde Dehydrogenase (EC 1.2.1.-, 1.2.1.19, 1.2.1.3), encoded by Lelliottia_amnigena_S47_bc47__testmultiplegenomes.RAST.CDS.1217.
- L-aspartate + proton → beta-alanine + Carbon dioxide in the cytosol. Aspartate 1-Decarboxylase (EC 4.1.1.11, 4.1.1.15), encoded by Lelliottia_amnigena_S47_bc47__testmultiplegenomes.RAST.CDS.3054.
Subsystem: Beta-alanine metabolism

- Water + Isochorismate → 2,3-Dihydro-2,3-dihydroxybenzoate + Pyruvate in the cytosol. isochorismatase (EC 3.3.2.1), encoded by Lelliottia_amnigena_S47_bc47__testmultiplegenomes.RAST.CDS.2613 or Lelliottia_amnigena_S47_bc47__testmultiplegenomes.RAST.CDS.2613 or Lelliottia_amnigena_S47_bc47__testmultiplegenomes.RAST.CDS.1910.
- 2,3-Dihydro-2,3-dihydroxybenzoate + Nicotinamide adenine dinucleotide ⇌ 2,3-Dihydroxybenzoate + proton + Nicotinamide adenine dinucleotide - reduced in the cytosol. 2,3-dihydro-2,3-dihydroxybenzoate dehydrogenase (EC 1.3.1.28), encoded by Lelliottia_amnigena_S47_bc47__testmultiplegenomes.RAST.CDS.2612.
Subsystem: Biosynthesis of siderophore group nonribosomal peptides

- Carbon dioxide + Water ⇌ proton + Bicarbonate in the cytosol. Carboxylic Acid Dissociation, encoded by (Lelliottia_amnigena_S47_bc47__testmultiplegenomes.RAST.CDS.3059 or Lelliottia_amnigena_S47_bc47__testmultiplegenomes.RAST.CDS.1834) or Lelliottia_amnigena_S47_bc47__testmultiplegenomes.RAST.CDS.4441.
Subsystem: Miscellaneous

- Isopentenyl diphosphate ⇌ Dimethylallyl diphosphate in the cytosol. Isopentenyl-Diphosphate D-Isomerase (EC 5.3.3.2), encoded by Lelliottia_amnigena_S47_bc47__testmultiplegenomes.RAST.CDS.4884.
Subsystem: Squalene and cholesterol synthesis

- proton + Protein N-pros-phosphohistidine + L-Sorbose ⇌ Protein histidine + L-Sorbose 1-phosphate in the cytosol. Protein-N(pai)-phosphohistidine:sugar N(pai)-phosphotransferase, encoded by Lelliottia_amnigena_S47_bc47__testmultiplegenomes.RAST.CDS.887.
- galactitol + Protein N-pros-phosphohistidine → Galactitol 1-phosphate + Protein histidine in the cytosol. Protein-N(pai)-phosphohistidine:sugar N(pai)-phosphotransferase, encoded by Lelliottia_amnigena_S47_bc47__testmultiplegenomes.RAST.CDS.307 or (Lelliottia_amnigena_S47_bc47__testmultiplegenomes.RAST.CDS.3632 or Lelliottia_amnigena_S47_bc47__testmultiplegenomes.RAST.CDS.306).
Subsystem: Histone phosphorylation

- Water + Diphosphate → proton + 2 hydrogenphosphate in the cytosol. Inorganic Diphosphatase (EC 3.6.1.1), encoded by Lelliottia_amnigena_S47_bc47__testmultiplegenomes.RAST.CDS.1311 or Lelliottia_amnigena_S47_bc47__testmultiplegenomes.RAST.CDS.3388.
- Water + triphosphate(5-) → proton + hydrogenphosphate + Diphosphate in the cytosol. Inorganic Triphosphatase (EC 3.6.1.25), encoded by Lelliottia_amnigena_S47_bc47__testmultiplegenomes.RAST.CDS.4676.
Subsystem: Oxidative phosphorylation

- ATP + Lipoate ⇌ lipoyl-AMP(1-) + Diphosphate in the cytosol. RE1944 (EC 2.7.7.63, 6.3.1.20), encoded by Lelliottia_amnigena_S47_bc47__testmultiplegenomes.RAST.CDS.3218.
Subsystem: Lipoate metabolism

- ATP + Water + selenomethionine → hydrogenphosphate + Diphosphate + Se-Adenosylselenomethionine in the cytosol. Selenomethionine Adenosyltransferase (EC 2.5.1.6), encoded by Lelliottia_amnigena_S47_bc47__testmultiplegenomes.RAST.CDS.4842.
- ATP + Water + Selenide → AMP + hydrogenphosphate + Selenophosphate in the cytosol. Selenophosphate Synthase (EC 2.7.9.3), encoded by Lelliottia_amnigena_S47_bc47__testmultiplegenomes.RAST.CDS.1974.
Subsystem: Selenoamino acid metabolism